Ruegeria pomeroyi DSS-3: enzymatic reactions outside pathways, EC 5.2

Source: RPOM246200Cyc

Reactions:
- a [protein]-L-proline (ω = 180) <=> a [protein]-L-proline (ω = 0) (EC 5.2.1.8; PEPTIDYLPROLYL-ISOMERASE-RXN)
   enzyme: peptidyl-prolyl cis-trans isomerase, encoded by SPO_RS10875, SPO_RS11330, SPO_RS11325
   enzyme: peptidylprolyl isomerase, encoded by SPO_RS22045, SPO_RS00295, SPO_RS12475
   enzyme: trigger factor, encoded by SPO_RS11600
